Organism: Eragrostis curvula
Source: MapMan bin assignment (PLAZA 5.0)

Jasmonoyl-amino synthetase (4):
EJB05_05706, EJB05_05713, EJB05_32628, EJB05_36311

Jasmonoyl-amino carboxylase (1):
EJB05_02271

Jasmonoyl-amino hydroxylase (1):
EJB05_50652

MapMan bin: Phytohormone action > jasmonic acid > conjugation and degradation
Identifier: 11.7.3
Parent bin: Phytohormone action > jasmonic acid
Child terms with annotated genes: Phytohormone action > jasmonic acid > conjugation and degradation > jasmonoyl-amino acid synthetase (JAR1) (4); Phytohormone action > jasmonic acid > conjugation and degradation > jasmonoyl-amino acid carboxylase (1); Phytohormone action > jasmonic acid > conjugation and degradation > jasmonoyl-amino acid hydroxylase (1)
